O-Antigen nucleotide sugar biosynthesis - Acidianus manzaensis
KEGG pathway aman00541
Organism: Acidianus manzaensis (Prokaryotes > Archaea > Thermoproteota > Acidianus)
Genes are placed on KEGG's reference pathway by orthology. The organism may not use every step.
Class: Metabolism > Glycan biosynthesis and metabolism

## dTDP-L-Rha biosynthesis, Glc-1P => dTDP-L-Rha (module M00793, complete in this genome)
1. D-Glucose 1-phosphate => dTDP-glucose. dTTP + D-Glucose 1-phosphate <=> Diphosphate + dTDP-glucose (R02328, EC 2.7.7.24). Catalysed by glucose-1-phosphate thymidylyltransferase: B6F84_00475, B6F84_11745, B6F84_13680; UDP-N-acetylglucosamine diphosphorylase / glucose-1-phosphate thymidylyltransferase / UDP-N-acetylgalactosamine diphosphorylase / glucosamine-1-phosphate N-acetyltransferase / galactosamine-1-phosphate N-acetyltransferase: B6F84_07610.
2. dTDP-glucose => dTDP-4-oxo-6-deoxy-D-glucose. dTDP-glucose <=> dTDP-4-oxo-6-deoxy-D-glucose + H2O (R06513, EC 4.2.1.46). Catalysed by dTDP-glucose 4,6-dehydratase: B6F84_13600.
3. dTDP-4-oxo-6-deoxy-D-glucose <=> dTDP-4-dehydro-beta-L-rhamnose (R06514, EC 5.1.3.13). Catalysed by dTDP-4-dehydrorhamnose 3,5-epimerase: B6F84_13695.
4. dTDP-4-dehydro-beta-L-rhamnose => dTDP-L-rhamnose. dTDP-L-rhamnose + NADP+ <=> dTDP-4-dehydro-beta-L-rhamnose + NADPH + H+ (R02777, EC 1.1.1.133). Catalysed by dTDP-4-dehydrorhamnose reductase: B6F84_12175, B6F84_13650.

## Further reactions
  UDP-glucose => UDP-glucuronate. UDP-glucose + H2O + 2 NAD+ <=> UDP-glucuronate + 2 NADH + 2 H+ (R00286, EC 1.1.1.22). Catalysed by UDPglucose 6-dehydrogenase: B6F84_00410.
  D-Mannose 1-phosphate <=> GDP-mannose. GTP + D-Mannose 1-phosphate <=> Diphosphate + GDP-mannose (R00885, EC 2.7.7.13). Catalysed by mannose-1-phosphate guanylyltransferase: B6F84_10105.
  D-Glucose 1-phosphate <=> UDP-glucose. UTP + D-Glucose 1-phosphate <=> Diphosphate + UDP-glucose (R00289, EC 2.7.7.9). Catalysed by UTP--glucose-1-phosphate uridylyltransferase: B6F84_00405.
  N-Acetyl-alpha-D-glucosamine 1-phosphate => UDP-N-acetyl-alpha-D-glucosamine. UTP + N-Acetyl-alpha-D-glucosamine 1-phosphate <=> Diphosphate + UDP-N-acetyl-alpha-D-glucosamine (R00416, EC 2.7.7.23). Catalysed by UDP-N-acetylglucosamine diphosphorylase / glucose-1-phosphate thymidylyltransferase / UDP-N-acetylgalactosamine diphosphorylase / glucosamine-1-phosphate N-acetyltransferase / galactosamine-1-phosphate N-acetyltransferase: B6F84_07610.

## Modules complete in this genome
  dTDP-L-Rha biosynthesis, Glc-1P => dTDP-L-Rha (M00793)
